Organism: Micromonospora inyonensis. Proteins placed by automatic annotation (unreviewed entries).

Member: glucose-1-phosphate adenylyltransferase (EC 2.7.7.27). Genes: glgC (GA0074694_5735, A0A1C6SLZ3)
  alpha-D-glucose 1-phosphate + ATP + H(+) = ADP-alpha-D-glucose + diphosphate [RHEA:12120]
Other members. Genes: glgB (GA0074694_5787, A0A1C6SN11)

Pathway: glycogen biosynthesis (glycan biosynthesis) in Micromonospora inyonensis.
